Proline biosynthesis in Kordiimonas pumila N18

Genome GCF_015240255.1 (Alphaproteobacteria); 4 of 4 orthologous groups present.

- ProB, Glutamate 5-kinase (COG0263; EC 2.7.2.11): ICL80_RS15365 (WP_194213610.1, 376 aa)
  L-glutamate + ATP = L-glutamyl 5-phosphate + ADP
- ProA, Gamma-glutamyl phosphate reductase (COG0014; EC 1.2.1.41): ICL80_RS15370 (WP_194213611.1, 421 aa)
  L-glutamate 5-semialdehyde + phosphate + NADP(+) = L-glutamyl 5-phosphate + NADPH + H(+)
- ProC, Pyrroline-5-carboxylate reductase (COG0345; EC 1.5.1.2): ICL80_RS06250 (WP_194215235.1, 276 aa)
  (1) L-proline + NAD(+) = (S)-1-pyrroline-5-carboxylate + NADH + 2 H(+). (2) L-proline + NADP(+) = (S)-1-pyrroline-5-carboxylate + NADPH + 2 H(+)
- OCDMu, Ornithine cyclodeaminase (COG2423; EC 4.3.1.12): ICL80_RS00950 (WP_194214276.1, 318 aa), ICL80_RS14770 (WP_194213502.1, 326 aa)
  L-ornithine = L-proline + NH4(+)
